Organism: Rattus norvegicus
Category: Metabolite Pathway / Disease
Propagated by homology from PW000202

Summary:
Globoid Cell Leukodistrophy (GLD), also called Krabbe disease and galactosylceramide lipidosis, is an extremely rare inherited inborn error of metabolism (IEM). It is a degenerative disorder that affects the nervous system. It has an estimated prevalence of 1/100,000 in the Northern European population and a worldwide incidence of 1/100,000-1/250,000 live births. GLD is an autosomal recessive disorder that is caused by a deficiency of an enzyme called galactosylceramidase. Galactosylceramidase is a lysosomal protein that hydrolyzes the galactose ester bonds of ceramides and ceramide derivatives including galactocerebroside, galactosylsphingosine (psychosine), lactosylceramide, and monogalactosyldiglyceride. More specifically, galactosylceramidase is an enzyme that is involved in the catabolism (via the removal of galactose) of galactosylceramide, a major lipid in myelin, kidney, and epithelial cells of the small intestine and colon. Defects in galactosylceramidase lead to the accumulation of cytotoxic psychosine, which ultimately leads to apoptosis of oligodendrocytes and demyelination. As a result, this enzyme deficiency impairs the growth and maintenance of myelin, the protective sheath around nerve cell axons that ensures that electrical impulses are rapidly transmitted. GLD is part of a group of disorders known as leukodystrophies, which result from the loss of myelin (demyelination). GLD is also characterized by the abnormal presence of globoid cells, which are globe-shaped cells that often have multiple nuclei. There are three different phenotypes for GLD: infantile, juvenile, and late-onset. Neurodegeneration and early death (at age 2-3) occur in most infantile cases. In juvenile patients, the disease is often fatal 2-7 years after the symptoms begin. Adult-onset patients can survive many years after symptoms first manifest. The symptoms of infantile GLD usually begin during the first year of life. Typically, the initial signs and symptoms include feeding difficulties, episodes of fever without any sign of infection, irritability, stiff posture, muscle weakness, and slowed mental and physical development. Muscles continue to weaken as the disease progresses which decreases the infant's ability to move, chew, swallow, and breathe. It is also common for affected infants to experience vision loss and seizures. Treatment is limited to hematopoietic stem cell transplantation in pre-symptomatic infantile patients and mildly affected late-onset patients. Stem cell transplants have been shown to slow the progression of the disease.

Proteins:
Alkaline ceramidase 3 (Acer3, F1M6P3); Arylsulfatase G (Arsg, Q32KJ9); Sialidase-3 (Neu3, Q497C0); Alkaline ceramidase (Acer1, M0R603); Phosphatidylcholine:ceramide cholinephosphotransferase 1 (Sgms1, Q7TSX5); Ectonucleotide pyrophosphatase/phosphodiesterase family member 7 (Enpp7, Q5EZ72); 2-hydroxyacylsphingosine 1-beta-galactosyltransferase (Ugt8, Q09426); Galactosylceramidase (Galc, Q5YKG1); Glucosylceramidase (Gba1, B2RYC9); Galactose-3-O-sulfotransferase 1 (Gal3st1, Q5PQK7); Ceramide glucosyltransferase (Ugcg, O55149); Beta-1,4-galactosyltransferase 6 (B4galt6, O88419); Dehydrogenase/reductase SDR family member 7B (Dhrs7b, A4GWE3); Sphingosine kinase 1 (Sphk1, Q642F6); Alpha-N-acetylgalactosaminidase (Naga, Q66H12); Sphingosine-1-phosphate phosphatase 1 (Sgpp1, Q99P55); Sphingosine-1-phosphate lyase 1 (Sgpl1, Q8CHN6); Sphingolipid delta(4)-desaturase/C4-monooxygenase DES2 (Degs2, Q564G3); Phospholipid phosphatase 1 (Plpp1, Q8K594); 5-aminolevulinate synthase, nonspecific, mitochondrial (Alas1, Q6P782)

Metabolites:
3-Dehydrosphinganine; 3-O-Sulfogalactosylceramide (d18:1/24:0); Adenosine 3',5'-diphosphate; Adenosine diphosphate; Adenosine triphosphate; Carbon dioxide; CerP(d18:1/18:0); Ceramide (d18:1/18:0); D-Galactose; D-Glucose; Dihydroceramide; Galabiosylceramide (d18:1/22:0); Galabiosylceramide-sulfate; Galactosylceramide (d18:1/16:0); Galactosylglycerol; Glucosylceramide; L-Serine; Lactosylceramide (d18:1/12:0); N-acetylneuraminyl-Galactosylceramide; NADP; NADPH; O-Phosphoethanolamine; PC(15:0/18:2(9Z,12Z)); Palmitaldehyde; Palmityl-CoA; Phosphate; Phosphoadenosine phosphosulfate; Phosphorylcholine; SM(d18:1/18:0); Sphinganine; Sphinganine 1-phosphate; Sphingosine; Sphingosine 1-phosphate; Sulfate; Uridine 5'-diphosphate; Uridine diphosphate glucose; Water

Steps:
1. Dihydroceramide => Ceramide (d18:1/18:0); catalyst: Sphingolipid delta(4)-desaturase/C4-monooxygenase DES2 (Degs2); in Endoplasmic Reticulum Membrane
2. Water + Ceramide (d18:1/18:0) => Sphingosine; catalyst: Alkaline ceramidase (Acer1); EC 3.5.1.23; in Endoplasmic Reticulum Membrane
3. Sphingosine + Adenosine triphosphate => Sphingosine 1-phosphate + Adenosine diphosphate; catalyst: Sphingosine kinase 1 (Sphk1); EC 2.7.1.91; in Endoplasmic Reticulum Membrane
4. Sphingosine 1-phosphate => Palmitaldehyde + O-Phosphoethanolamine; catalyst: Sphingosine-1-phosphate lyase 1 (Sgpl1); EC 4.1.2.27; in Endoplasmic Reticulum Membrane
5. Sphingosine 1-phosphate + Adenosine diphosphate => Sphingosine + Adenosine triphosphate; catalyst: Sphingosine-1-phosphate phosphatase 1 (Sgpp1); EC 3.1.3.-; in Endoplasmic Reticulum Membrane
6. Phosphate + Sphingosine => Sphingosine 1-phosphate + Water; catalyst: Phospholipid phosphatase 1 (Plpp1); EC 3.1.3.4; in Cell Membrane
7. Adenosine triphosphate + Ceramide (d18:1/18:0) => Adenosine diphosphate + CerP(d18:1/18:0); catalyst: Sphingosine kinase 1 (Sphk1); EC 2.7.1.138; in Cell Membrane
8. CerP(d18:1/18:0) + Water => Phosphate + Ceramide (d18:1/18:0); catalyst: Phospholipid phosphatase 1 (Plpp1); EC 3.1.3.4; in Cell Membrane
9. Ceramide (d18:1/18:0) => CerP(d18:1/18:0); catalyst: Sphingosine-1-phosphate phosphatase 1 (Sgpp1); EC 3.1.3.-; in Endoplasmic Reticulum Membrane
10. Ceramide (d18:1/18:0) + PC(15:0/18:2(9Z,12Z)) => SM(d18:1/18:0) + Galactosylglycerol; catalyst: Phosphatidylcholine:ceramide cholinephosphotransferase 1 (Sgms1); EC 2.7.8.27; in Golgi apparatus
11. Water + SM(d18:1/18:0) => Ceramide (d18:1/18:0) + Phosphorylcholine; catalyst: Ectonucleotide pyrophosphatase/phosphodiesterase family member 7 (Enpp7); EC 3.1.4.12; in Golgi apparatus
12. Ceramide (d18:1/18:0) => Galactosylceramide (d18:1/16:0); catalyst: 2-hydroxyacylsphingosine 1-beta-galactosyltransferase (Ugt8); EC 2.4.1.45; in Endoplasmic Reticulum Membrane
13. Galactosylceramide (d18:1/16:0) => Ceramide (d18:1/18:0); catalyst: Galactosylceramidase (Galc); EC 3.2.1.46; in Lysosome
14. Ceramide (d18:1/18:0) + Uridine diphosphate glucose => Uridine 5'-diphosphate + Glucosylceramide; catalyst: Ceramide glucosyltransferase (Ugcg); EC 2.4.1.80; in Endoplasmic Reticulum Membrane
15. Water + Glucosylceramide => D-Glucose + Ceramide (d18:1/18:0); catalyst: Glucosylceramidase (Gba1); EC 3.2.1.45; in Lysosome
16. Glucosylceramide + Uridine diphosphate glucose => Uridine 5'-diphosphate + Lactosylceramide (d18:1/12:0); catalyst: Beta-1,4-galactosyltransferase 6 (B4galt6); in Golgi apparatus
17. Lactosylceramide (d18:1/12:0) => Glucosylceramide; EC 3.2.1.23; in Cytosol
18. Galactosylceramide (d18:1/16:0) + Phosphoadenosine phosphosulfate => Adenosine 3',5'-diphosphate + 3-O-Sulfogalactosylceramide (d18:1/24:0); catalyst: Galactose-3-O-sulfotransferase 1 (Gal3st1); EC 2.8.2.11; in Golgi apparatus
19. Water + 3-O-Sulfogalactosylceramide (d18:1/24:0) => Sulfate + Galactosylceramide (d18:1/16:0); catalyst: Arylsulfatase G (Arsg); EC 3.1.6.8; in Lysosome
20. Galactosylceramide (d18:1/16:0) => N-acetylneuraminyl-Galactosylceramide; catalyst: Sialidase-3 (Neu3); EC 3.2.1.18; in Endoplasmic Reticulum
21. Palmityl-CoA + L-Serine => 3-Dehydrosphinganine + Carbon dioxide; catalyst: 5-aminolevulinate synthase, nonspecific, mitochondrial (Alas1); EC 2.3.1.50; in Cytosol
22. Galabiosylceramide (d18:1/22:0) => D-Galactose + Galactosylceramide (d18:1/16:0); catalyst: Alpha-N-acetylgalactosaminidase (Naga); EC 3.2.1.22; in Lysosome
23. Galabiosylceramide (d18:1/22:0) + Phosphoadenosine phosphosulfate => Adenosine 3',5'-diphosphate + Galabiosylceramide-sulfate; catalyst: Galactose-3-O-sulfotransferase 1 (Gal3st1); EC 2.8.2.11; in Golgi apparatus
24. Dihydroceramide => Sphinganine; catalyst: Alkaline ceramidase 3 (Acer3); EC 3.5.1.-; in Cytosol
25. Sphinganine + NADPH => 3-Dehydrosphinganine + NADP; catalyst: Dehydrogenase/reductase SDR family member 7B (Dhrs7b); EC 1.1.1.102; in Cytosol
26. Sphinganine + Adenosine triphosphate => Adenosine diphosphate + Sphinganine 1-phosphate; catalyst: Sphingosine kinase 1 (Sphk1); EC 2.7.1.91; in Cytosol
27. Sphinganine 1-phosphate + Adenosine diphosphate => Adenosine triphosphate + Sphinganine; catalyst: Sphingosine-1-phosphate phosphatase 1 (Sgpp1); EC 3.1.3.-; in Endoplasmic Reticulum
28. Sphinganine 1-phosphate + Water => Phosphate + Sphinganine; catalyst: Phospholipid phosphatase 1 (Plpp1); EC 3.1.3.4; in Cell Membrane
29. Sphinganine 1-phosphate => Palmitaldehyde + O-Phosphoethanolamine; catalyst: Sphingosine-1-phosphate lyase 1 (Sgpl1); EC 4.1.2.27; in Endoplasmic Reticulum Membrane

Linked pathways:
Glycine and Serine Metabolism (SMP0000004) via L-Serine

References:
PMID 9338580, PMID 25240259, PMID 11560121, PMID 15489334, PMID 16118219, PMID 10359651, PMID 11704545, PMID 8663293

Pathway: Globoid Cell Leukodystrophy (SMP0120702, PW121959)